Protein sumoylation in Candida viswanathii

Class: Protein modification. Proteins placed by automatic annotation (unreviewed entries).

Other members. Genes: UBA2 (Cantr_05752, A0A367XQ54), SIZ1_0 (Cantr_05046, A0A367XSG2), MMS21_1 (Cantr_06189, A0A367XY01), SIZ1_1 (Cantr_08601, A0A367Y5L4), MMS21_0 (Cantr_00307, A0A367YES3)
